Purine salvage in Parasphingorhabdus litoris DSM 22379

Genome GCF_020906275.1 (Alphaproteobacteria); 2 of 5 orthologous groups present.

- XapA, Purine nucleoside phosphorylase (COG0005; EC 2.4.2.1): BS29_RS13445 (WP_229954150.1, 289 aa)
  (1) a purine D-ribonucleoside + phosphate = a purine nucleobase + alpha-D-ribose 1-phosphate. (2) a purine 2'-deoxy-D-ribonucleoside + phosphate = a purine nucleobase + 2-deoxy-alpha-D-ribose 1-phosphate
- Hpt1, Hypoxanthine phosphoribosyltransferase (COG2236; EC  2.4.2.8;EC 2.4.2.22): BS29_RS17280 (WP_229954867.1, 200 aa)
  IMP + diphosphate = hypoxanthine + 5-phospho-alpha-D-ribose 1-diphosphate; XMP + diphosphate = xanthine + 5-phospho-alpha-D-ribose 1-diphosphate
Not found in this genome: DeoD (COG0813), Apt (COG0503), HptA (COG0634)
